# RNA processing > organelle machinery > ribonuclease activities > exoribonuclease (RNase R)

Organism: Punica granatum
Source: MapMan bin assignment (PLAZA 5.0)

Genes assigned to this bin (1):
- PGR004G0811

Identifier: 16.11.1.2
Parent bin: RNA processing > organelle machinery > ribonuclease activities
